AGORA2 Selenomonas infelix ATCC 43532: Plant polysaccharide degradation
Organism: Selenomonas infelix ATCC 43532
4 reactions and 2 genes.

- H2O + Stachyose ⇌ D-Galactose + Raffinose in the cytosol. a-galactosidase (stachyose) (EC 3.2.1.22), encoded by HMPREF9334_RS06845.
- H2O + Raffinose → D-Galactose + Sucrose in the cytosol. Raffinose galactohydrolase (EC 3.2.1.22), encoded by HMPREF9334_RS06845.
- H2O + Raffinose → D-Fructose + Melibiose in the cytosol. raffinose hydrolyzing enzyme (EC 3.2.1.26), encoded by HMPREF9334_RS10235.
- H2O + Melibiose → D-Galactose + D-glucose in the cytosol. a-galactosidase (melibiose) (EC 3.2.1.22), encoded by HMPREF9334_RS06845.

Genes: HMPREF9334_RS06845, HMPREF9334_RS10235